L-proline biosynthesis in Mycobacterium adipatum

Class: Amino-acid biosynthesis. Proteins placed by automatic annotation (unreviewed entries).

Sub-pathway: L-glutamate 5-semialdehyde from L-glutamate
Step 1 of 2: glutamate 5-kinase (EC 2.7.2.11). Genes: proB (A7U43_12315, A0A172UMJ2)
  L-glutamate + ATP = L-glutamyl 5-phosphate + ADP [RHEA:14877]
Step 2 of 2: glutamate-5-semialdehyde dehydrogenase (EC 1.2.1.41). Genes: proA (A7U43_12370, A0A172ULS3)
  L-glutamate 5-semialdehyde + phosphate + NADP(+) = L-glutamyl 5-phosphate + NADPH + H(+) [RHEA:19541]

Sub-pathway: L-proline from L-glutamate 5-semialdehyde
Step 1 of 1: pyrroline-5-carboxylate reductase (EC 1.5.1.2). Genes: proC (A7U43_26440, A0A172UTR8)
  L-proline + NADP(+) = (S)-1-pyrroline-5-carboxylate + NADPH + 2 H(+) [RHEA:14109]
  L-proline + NAD(+) = (S)-1-pyrroline-5-carboxylate + NADH + 2 H(+) [RHEA:14105]

Not placed at a step:
Other members. Genes: A7U43_25355 (A0A172USK7)
